Regulation of seed size

Organism: Vigna unguiculata
Source: Plant Reactome R-VUN-9035605

Inferred computationally, by protein orthology, from the curated rice pathway; names of forms and residue numbers follow that pathway's proteins.

Parent pathway: Seed development
Child pathways:
- Brassinosteroid signaling
- Auxin signalling

Steps (the source gives no order; links and order are inferred where one step's product is used by another):

1. Localization of GRF4
Inputs: Vigun11g207600.v1.2 [cytosol]
Outputs: Vigun11g207600.v1.2 [nucleoplasm]
Next: step 2

2. GRF4 and GIF1 (Transcription factor:coactivator) complex formation
Inputs: Vigun11g207600.v1.2 + Homologues of GIF1
Outputs: GRF4:GIF1
Compartment: nucleoplasm
Where:
  Homologues of GIF1 = any of Vigun06g114600.v1.2, Vigun07g156800.v1.2
  GRF4:GIF1 = complex of Vigun11g207600.v1.2, Homologues of GIF1

3. Localization of SPL13
Inputs: Homologues of SPL13 [cytosol]
Outputs: Homologues of SPL13 [nucleoplasm]
Where:
  Homologues of SPL13 = any of Vigun06g199500.v1.2, Vigun05g213700.v1.2, Vigun11g049700.v1.2, Vigun03g106700.v1.2

4. Localization of SPL14
Inputs: Vigun01g122900.v1.2 [cytosol]
Outputs: Vigun01g122900.v1.2 [nucleoplasm]

5. Localization of GRF6
Inputs: Vigun08g033200.v1.2 [cytosol]
Outputs: Vigun08g033200.v1.2 [nucleoplasm]

Members (sub-pathways included) (95): Vigun01g076500.v1.2, Vigun01g105100.v1.2, Vigun01g122900.v1.2, Vigun01g138800.v1.2, Vigun01g184500.v1.2, Vigun01g186700.v1.2, Vigun01g211900.v1.2, Vigun01g244100.v1.2, Vigun02g010200.v1.2, Vigun02g031300.v1.2, Vigun02g069100.v1.2, Vigun02g135200.v1.2, Vigun02g135300.v1.2, Vigun03g003500.v1.2, Vigun03g022700.v1.2, Vigun03g052100.v1.2, Vigun03g097700.v1.2, Vigun03g101900.v1.2, Vigun03g106700.v1.2, Vigun03g164100.v1.2, Vigun03g192400.v1.2, Vigun03g215800.v1.2, Vigun03g293800.v1.2, Vigun03g311700.v1.2, Vigun03g344300.v1.2, Vigun03g400000.v1.2, Vigun03g404600.v1.2, Vigun03g449400.v1.2, Vigun03g449500.v1.2, Vigun04g011800.v1.2, Vigun04g031500.v1.2, Vigun04g085900.v1.2, Vigun04g104300.v1.2, Vigun05g004800.v1.2, Vigun05g181100.v1.2, Vigun05g207300.v1.2, Vigun05g213700.v1.2, Vigun05g231200.v1.2, Vigun05g247900.v1.2, Vigun05g277100.v1.2, Vigun05g280100.v1.2, Vigun05g283400.v1.2, Vigun05g297000.v1.2, Vigun06g031100.v1.2, Vigun06g093900.v1.2, Vigun06g114600.v1.2, Vigun06g116600.v1.2, Vigun06g181000.v1.2, Vigun06g189300.v1.2, Vigun06g196900.v1.2, Vigun06g199500.v1.2, Vigun06g239000.v1.2, Vigun07g022900.v1.2, Vigun07g070700.v1.2, Vigun07g090300.v1.2, Vigun07g104300.v1.2, Vigun07g115000.v1.2, Vigun07g116400.v1.2, Vigun07g131700.v1.2, Vigun07g142500.v1.2, Vigun07g155400.v1.2, Vigun07g156800.v1.2, Vigun07g158800.v1.2, Vigun07g170800.v1.2, Vigun07g172400.v1.2, Vigun07g201600.v1.2, Vigun07g284300.v1.2, Vigun08g008700.v1.2, Vigun08g017600.v1.2, Vigun08g017800.v1.2, Vigun08g033200.v1.2, Vigun08g094000.v1.2, Vigun08g106200.v1.2, Vigun08g139100.v1.2, Vigun08g189100.v1.2, Vigun08g204900.v1.2, Vigun08g222800.v1.2, Vigun09g010300.v1.2, Vigun09g109200.v1.2, Vigun09g171300.v1.2, Vigun09g183900.v1.2, Vigun09g213000.v1.2, Vigun09g244300.v1.2, Vigun10g175600.v1.2, Vigun10g179000.v1.2, Vigun10g181600.v1.2, Vigun10g192500.v1.2, Vigun11g037200.v1.2, Vigun11g049700.v1.2, Vigun11g086600.v1.2, Vigun11g121000.v1.2, Vigun11g141500.v1.2, Vigun11g187400.v1.2, Vigun11g206700.v1.2, Vigun11g207600.v1.2